A KEGG organism pathway
Organism: Chloracidobacterium validum (Prokaryotes > Bacteria > Acidobacteriota > Chloracidobacterium)
The steps and any description are KEGG's general ones. This genome's genes are matched to them by orthology.

[Reactions]
- 1,3,4,6-Tetrachloro-1,4-cyclohexadiene => 2,4,5-Trichloro-2,5-cyclohexadiene-1-ol. 1,3,4,6-Tetrachloro-1,4-cyclohexadiene + H2O <=> 2,4,5-Trichloro-2,5-cyclohexadiene-1-ol + Hydrochloric acid (R05369, EC 3.8.1.5). Catalysed by haloalkane dehalogenase: J8C06_05760.
- 2,4,5-Trichloro-2,5-cyclohexadiene-1-ol => 2,5-Dichloro-2,5-cyclohexadiene-1,4-diol. 2,4,5-Trichloro-2,5-cyclohexadiene-1-ol + H2O <=> 2,5-Dichloro-2,5-cyclohexadiene-1,4-diol + Hydrochloric acid (R05370, EC 3.8.1.5). Catalysed by haloalkane dehalogenase: J8C06_05760.
- 2,5-Dichloro-carboxymethylenebut-2-en-4-olide => 2,5-Dichloro-4-oxohex-2-enedioate. 2,5-Dichloro-carboxymethylenebut-2-en-4-olide + H2O <=> 2,5-Dichloro-4-oxohex-2-enedioate (R06835, EC 3.1.1.45). Catalysed by carboxymethylenebutenolidase: J8C06_12960.
- cis-2-Chloro-4-carboxymethylenebut-2-en-1,4-olide => 2-Chloromaleylacetate. cis-2-Chloro-4-carboxymethylenebut-2-en-1,4-olide + H2O <=> 2-Chloromaleylacetate (R05511, EC 3.1.1.45). Catalysed by carboxymethylenebutenolidase: J8C06_12960.
- trans-4-Carboxymethylenebut-2-en-4-olide => 2-Maleylacetate. trans-4-Carboxymethylenebut-2-en-4-olide + H2O <=> 2-Maleylacetate (R06838, EC 3.1.1.45). Catalysed by carboxymethylenebutenolidase: J8C06_12960.
- cis-4-Carboxymethylenebut-2-en-4-olide => 2-Maleylacetate. cis-4-Carboxymethylenebut-2-en-4-olide + H2O <=> 2-Maleylacetate (R03893, EC 3.1.1.45). Catalysed by carboxymethylenebutenolidase: J8C06_12960.
- Protoanemonin => cis-Acetylacrylate. Protoanemonin + H2O <=> cis-Acetylacrylate (R05510, EC 3.1.1.45). Catalysed by carboxymethylenebutenolidase: J8C06_12960.
- beta-1,2,3,4,5,6-Hexachlorocyclohexane => beta-2,3,4,5,6-Pentachlorocyclohexanol. beta-1,2,3,4,5,6-Hexachlorocyclohexane + H2O <=> beta-2,3,4,5,6-Pentachlorocyclohexanol + Hydrochloric acid (R07669, EC 3.8.1.5). Catalysed by haloalkane dehalogenase: J8C06_05760.
- beta-2,3,4,5,6-Pentachlorocyclohexanol => beta-2,3,5,6-Tetrachloro-1,4-cyclohexanediol. beta-2,3,4,5,6-Pentachlorocyclohexanol + H2O <=> beta-2,3,5,6-Tetrachloro-1,4-cyclohexanediol + Hydrochloric acid (R07670, EC 3.8.1.5). Catalysed by haloalkane dehalogenase: J8C06_05760.
- 2,3,5-Trichlorodienelactone => 2,3,5-Trichloromaleylacetate. 2,3,5-Trichlorodienelactone + H2O <=> 2,3,5-Trichloromaleylacetate (R09136, EC 3.1.1.45). Catalysed by carboxymethylenebutenolidase: J8C06_12960.

The pathway described above: Chlorocyclohexane and chlorobenzene degradation - Chloracidobacterium validum
KEGG pathway cvl00361
Class: Metabolism > Xenobiotics biodegradation and metabolism
